RNA processing > pre-mRNA splicing > spliceosome-associated non-snRNP factor activities > splicing factor (SCL28/30/33)
Acer truncatum, MapMan bin assignment (PLAZA 5.0)

Identifier: 16.2.6.2
Parent bin: RNA processing > pre-mRNA splicing > spliceosome-associated non-snRNP factor activities

Genes assigned to this bin (3):
- Atru.chr12.439
- Atru.chr3.2360
- Atru.chr8.1219
